L-arginine biosynthesis in Flavobacterium seoulense

Class: Amino-acid biosynthesis. Proteins placed by automatic annotation (unreviewed entries).

Sub-pathway: N(2)-acetyl-L-ornithine from L-glutamate
Step 2 of 4: acetylglutamate kinase (EC 2.7.2.8). Genes: argB (FEM21_04740, A0A066X0L2)
  N-acetyl-L-glutamate + ATP = N-acetyl-L-glutamyl 5-phosphate + ADP [RHEA:14629]
Step 3 of 4: N-acetyl-gamma-glutamyl-phosphate reductase (EC 1.2.1.38). Genes: argC (FEM21_04680, A0A066WZV6)
  N-acetyl-L-glutamate 5-semialdehyde + phosphate + NADP(+) = N-acetyl-L-glutamyl 5-phosphate + NADPH + H(+) [RHEA:21588]

Sub-pathway: carbamoyl phosphate from bicarbonate
Step 1 of 1: carbamoyl-phosphate synthase (glutamine-hydrolyzing) (EC 6.3.5.5). Genes: carA (FEM21_14710, A0A066WWQ5)
  hydrogencarbonate + L-glutamine + 2 ATP + H2O = carbamoyl phosphate + L-glutamate + 2 ADP + phosphate + 2 H(+) [RHEA:18633]
  L-glutamine + H2O = L-glutamate + NH4(+) [RHEA:15889]

Sub-pathway: L-arginine from L-ornithine and carbamoyl phosphate
Step 3 of 3: argininosuccinate lyase (EC 4.3.2.1). Genes: argH (FEM21_04760, A0A066WQY3)
  2-(N(omega)-L-arginino)succinate = fumarate + L-arginine [RHEA:24020]

Not placed at a step:
Member: N-succinylornithine carbamoyltransferase (EC 2.1.3.11). Genes: argF' (FEM21_04730, A0A066WZW2)
  N(2)-succinyl-L-ornithine + carbamoyl phosphate = N(2)-succinyl-L-citrulline + phosphate + H(+) [RHEA:25884]
Other members. Genes: FEM21_04670 (A0A066WV38)
